MapMan bin: Nucleotide metabolism > deoxynucleotides > biosynthesis > ribonucleoside-diphosphate reductase heterodimer
Species: Salvia bowleyana
Database: MapMan bin assignment (PLAZA 5.0)
Identifier: 6.3.1.1
Parent bin: Nucleotide metabolism > deoxynucleotides > biosynthesis
Child terms with annotated genes: Nucleotide metabolism > deoxynucleotides > biosynthesis > ribonucleoside-diphosphate reductase heterodimer > large subunit (1); Nucleotide metabolism > deoxynucleotides > biosynthesis > ribonucleoside-diphosphate reductase heterodimer > small subunit (3)

Nucleotide metabolism > deoxynucleotides > biosynthesis > ribonucleoside-diphosphate reductase heterodimer > large subunit (1):
SalBow6G1154

Nucleotide metabolism > deoxynucleotides > biosynthesis > ribonucleoside-diphosphate reductase heterodimer > small subunit (3):
- SalBow5G2611
- SalBow5G4253
- SalBow7G4746
